Glycine betaine biosynthesis III

Organism: Pisum sativum
Source: Plant Reactome R-PSA-1119579

Inferred computationally, by protein orthology, from the curated rice pathway; names of forms and residue numbers follow that pathway's proteins.

Parent pathway: Amino acid biosynthesis

Steps:

Reaction 1: betaine-aldehyde dehydrogenase
BETALD + NAD+ + H2O → BET + NADH
Compartment: chloroplast
Catalyst: Homologues of BADH2, betaine-aldehyde dehydrogenase (NAD+) activity (EC 1.2.1.8)
Where:
  BETALD = betaine aldehyde
  BET = glycine betaine
  Homologues of BADH2 = any of Psat6g167520, AMADH2, Psat0s4962g0080

Genes (3): AMADH2, Psat0s4962g0080, Psat6g167520